Malonyl-CoA biosynthesis in Commensalibacter papalotli (ex Servin-Garciduenas et al. 2014)

Class: Lipid metabolism. Proteins placed by automatic annotation (unreviewed entries).

Sub-pathway: malonyl-CoA from acetyl-CoA
Step 1 of 1: biotin carboxylase (EC 6.3.4.14). Genes: COMX_08455 (W7DSU9)
  N(6)-biotinyl-L-lysyl-[protein] + hydrogencarbonate + ATP = N(6)-carboxybiotinyl-L-lysyl-[protein] + ADP + phosphate + H(+) [RHEA:13501]
Step 1 of 1: acetyl-CoA carboxytransferase (EC 2.1.3.15). Genes: accD (COMX_07770, W7DSH7), accA (COMX_01035, W7E5C6)
  N(6)-carboxybiotinyl-L-lysyl-[protein] + acetyl-CoA = N(6)-biotinyl-L-lysyl-[protein] + malonyl-CoA [RHEA:54728]
